Various types of N-glycan biosynthesis - Danaus plexippus (monarch butterfly)
KEGG pathway dpl00513
Organism: Danaus plexippus (monarch butterfly) (Eukaryotes > Animals > Insects > Lepidoptera)
Genes are placed on KEGG's reference pathway by orthology. The organism may not use every step.
Class: Metabolism > Glycan biosynthesis and metabolism

Reactions
- (Glc)3 (GlcNAc)2 (Man)9 (PP-Dol)1 + Protein asparagine => Dolichyl diphosphate + (Glc)3 (GlcNAc)2 (Man)9 (Asn)1. Protein asparagine + G00008 <=> Dolichyl diphosphate + G00009 (R05976, EC 2.4.99.18). Catalysed by dolichyl-diphosphooligosaccharide---protein glycosyltransferase: KGM_202154, KGM_202246, KGM_202247; dolichyl-diphosphooligosaccharide---protein glycosyltransferase subunit 1 (ribophorin I): KGM_201416; dolichyl-diphosphooligosaccharide---protein glycosyltransferase subunit 2 (ribophorin II): KGM_202204; dolichyl-diphosphooligosaccharide---protein glycosyltransferase subunit DAD1/OST2: KGM_209890; dolichyl-diphosphooligosaccharide---protein glycosyltransferase subunit DDOST/WBP1: KGM_212414; dolichyl-diphosphooligosaccharide---protein glycosyltransferase subunit MAGT1/TUSC3: KGM_202680; oligosaccharyltransferase complex subunit OSTC: KGM_201567; transmembrane protein 258: KGM_204104; dolichyl-diphosphooligosaccharide--protein glycosyltransferase subunit KCP2: KGM_201753.
- (GlcNAc)2 (Man)9 (Asn)1 => (GlcNAc)2 (Man)8 (Asn)1. H2O + G00011 <=> D-Mannose + G10694 (R06722, EC 3.2.1.209). Catalysed by endoplasmic reticulum Man9GlcNAc2 1,2-alpha-mannosidase: KGM_206782.
- (GlcNAc)2 (Man)8 (Asn)1 => (GlcNAc)2 (Man)5 (Asn)1. G10694 + 3 H2O <=> G00012 + 3 D-Mannose (R12479, EC 3.2.1.113). Catalysed by mannosyl-oligosaccharide alpha-1,2-mannosidase: KGM_208914.
- (GlcNAc)2 (Man)5 (Asn)1 => (GlcNAc)3 (Man)5 (Asn)1. UDP-N-acetyl-D-glucosamine + G00012 <=> UDP + G00013 (R05983, EC 2.4.1.101). Catalysed by alpha-1,3-mannosyl-glycoprotein beta-1,2-N-acetylglucosaminyltransferase: KGM_206745B.
- (GlcNAc)3 (Man)5 (Asn)1 => (GlcNAc)3 (Man)3 (Asn)1. G00013 + 2 H2O <=> G00014 + 2 alpha-D-Mannose (R05984, EC 3.2.1.114). Catalysed by alpha-mannosidase II: KGM_214574.
- (GlcNAc)3 (Man)3 (Asn)1 => (GlcNAc)4 (Man)3 (Asn)1. UDP-N-acetyl-D-glucosamine + G00014 <=> UDP + G00015 (R05985, EC 2.4.1.143). Catalysed by alpha-1,6-mannosyl-glycoprotein beta-1,2-N-acetylglucosaminyltransferase: KGM_201233, KGM_201630, KGM_204435, KGM_209356, KGM_212698.
- (GlcNAc)4 (Man)3 (Asn)1 => Core fucose. GDP-L-fucose + G00015 <=> GDP + Core fucose (R05988, EC 2.4.1.68). Catalysed by glycoprotein 6-alpha-L-fucosyltransferase: KGM_205454.
- (GlcNAc)4 (Man)3 (Xyl)1 (Asn)1 => (GlcNAc)4 (LFuc)1 (Man)3 (Xyl)1 (Asn)1. GDP-L-fucose + G00179 <=> GDP + G13056 (R09318, EC 2.4.1.214). Catalysed by glycoprotein 3-alpha-L-fucosyltransferase: KGM_204991.
- (GlcNAc)3 (Man)3 (Asn)1 => (GlcNAc)3 (LFuc)1 (Man)3 (Asn)1. GDP-L-fucose + G00014 <=> GDP + G10770 (R09319, EC 2.4.1.68). Catalysed by glycoprotein 6-alpha-L-fucosyltransferase: KGM_205454.
- (Gal)1 (GlcNAc)3 (LFuc)1 (Man)3 (Asn)1 => (Gal)1 (GlcNAc)2 (LFuc)1 (Man)3 (Asn)1. G13057 + H2O <=> N-Acetyl-D-glucosamine + G13058 (R09323, EC 3.2.1.52). Catalysed by hexosaminidase: KGM_210840, KGM_215551.
- (Gal)1 (GlcNAc)2 (LFuc)1 (Man)3 (Asn)1 => (Gal)1 (GlcNAc)2 (LFuc)2 (Man)3 (Asn)1. GDP-L-fucose + G13058 <=> GDP + G13059 (R09324, EC 2.4.1.-). Catalysed by alpha-1,3-fucosyltransferase: KGM_205387, KGM_205388A, KGM_205740, KGM_205741, KGM_208058A, KGM_213757, KGM_213761, KGM_213771, KGM_213773.
- (GlcNAc)3 (LFuc)1 (Man)3 (Asn)1 => (GlcNAc)3 (LFuc)2 (Man)3. GDP-L-fucose + G10770 <=> GDP + G05477 (R11318, EC 2.4.1.214). Catalysed by glycoprotein 3-alpha-L-fucosyltransferase: KGM_204991.
- (GlcNAc)3 (LFuc)2 (Man)3 => (GlcNAc)2 (LFuc)2 (Man)3 (Asn)1. G05477 + H2O <=> G10920 + N-Acetyl-D-glucosamine (R11317, EC 3.2.1.52). Catalysed by beta-hexosaminidase Fdl: KGM_212532, KGM_214324, KGM_214332.
- GDP-D-mannose + N,N'-Chitobiosyldiphosphodolichol <=> GDP + G00003 (R05972, EC 2.4.1.142). Catalysed by beta-1,4-mannosyltransferase: KGM_210335.
- GDP-D-mannose + G00003 <=> GDP + G00004 (R05973, EC 2.4.1.132). Catalysed by alpha-1,3/alpha-1,6-mannosyltransferase: KGM_212052.
- UDP-N-acetyl-D-glucosamine + G00015 <=> UDP + G00020 (R05987, EC 2.4.1.145). Catalysed by alpha-1,3-mannosylglycoprotein beta-1,4-N-acetylglucosaminyltransferase A/B: KGM_203381, KGM_203382.
- G00005 + GDP-D-mannose <=> G10526 + GDP (R06127, EC 2.4.1.131). Catalysed by alpha-1,2-mannosyltransferase: KGM_213329.
- G10526 + GDP-D-mannose <=> G00006 + GDP (R06128, EC 2.4.1.131). Catalysed by alpha-1,2-mannosyltransferase: KGM_213329.
- GDP-D-mannose + G00004 <=> GDP + G00005 (R06238, EC 2.4.1.257). Catalysed by alpha-1,3/alpha-1,6-mannosyltransferase: KGM_212052.
- Dolichyl phosphate D-mannose + G00006 <=> Dolichyl phosphate + G10595 (R06258, EC 2.4.1.258). Catalysed by alpha-1,3-mannosyltransferase: KGM_204299.
- Dolichyl phosphate D-mannose + G10596 <=> Dolichyl phosphate + G10597 (R06260, EC 2.4.1.260). Catalysed by alpha-1,6-mannosyltransferase: KGM_214579.
- Dolichyl phosphate D-mannose + G10597 <=> Dolichyl phosphate + G00007 (R06261, EC 2.4.1.261). Catalysed by alpha-1,2-mannosyltransferase: KGM_202401.

Interactions and regulation (reference wiring, genes placed by orthology)
- Key: -> activation, -| inhibition, => induced expression, =| repressed expression, --- binding, -+- dissociation, ..> indirect effect, -/- lost interaction, ... state change.
- KGM_206782 [MAN1B] is linked to KGM_208914 [MAN1A_C] (relation type not given)
- KGM_208914 [MAN1A_C] is linked to KGM_206745B [MGAT1] (relation type not given)
- KGM_206745B [MGAT1] is linked to KGM_214574 [MAN2] (relation type not given)
- KGM_214574 [MAN2] is linked to KGM_201233 [MGAT2] group (KGM_201233 [MGAT2], KGM_201630 [MGAT2], KGM_204435 [MGAT2], KGM_209356 [MGAT2], KGM_212698 [MGAT2]) (relation type not given)
- KGM_204991 [glycoprotein 3-alpha-L-fucosyltransferase] is linked to KGM_202913 [HEXA_B] group (KGM_202913 [HEXA_B], KGM_205116A [HEXA_B], KGM_205116B [HEXA_B], KGM_213576 [HEXA_B]) (relation type not given)

Other genes on the map
- KGM_202913: beta-hexosaminidase [K12373; EC 3.2.1.52]
- KGM_205116A: beta-N-acetylglucosaminidase [K12373; EC 3.2.1.52]
- KGM_205116B: beta-N-acetylglucosaminidase [K12373; EC 3.2.1.52]
- KGM_213576: beta-N-acetylglucosaminidase 1 precursor [K12373; EC 3.2.1.52]

Modules complete in this genome
- N-glycosylation by oligosaccharyltransferase (M00072)
